16S rRNA modification in Fermentimonas caenicola

Genome GCA_000953535.1 (Bacteroidota); 10 of 16 orthologous groups present.

- RsmA, 16S rRNA A1518 and A1519 N6-dimethyltransferase RsmA/KsgA/DIM1 (COG0030; EC 2.1.1.182): ING2E5B_0063 (CEA14710.1, 259 aa), ING2E5B_2269 (CEA16996.1, 266 aa)
  adenosine(1518)/adenosine(1519) in 16S rRNA + 4 S-adenosyl-L-methionine = N(6)-dimethyladenosine(1518)/N(6)-dimethyladenosine(1519) in 16S rRNA + 4 S-adenosyl-L-homocysteine + 4 H(+)
- RsmB, 16S rRNA C967 or C1407 C5-methylase, RsmB/RsmF family (COG0144; EC 2.1.1.176): ING2E5B_1550 (CEA16298.1, 457 aa)
  cytidine(967) in 16S rRNA + S-adenosyl-L-methionine = 5-methylcytidine(967) in 16S rRNA + S-adenosyl-L-homocysteine + H(+)
- RsmD, 16S rRNA G966 N2-methylase RsmD (COG0742; EC 2.1.1.171): ING2E5B_0199 (CEA14969.1, 176 aa)
  guanosine(966) in 16S rRNA + S-adenosyl-L-methionine = N(2)-methylguanosine(966) in 16S rRNA + S-adenosyl-L-homocysteine + H(+)
- RsmE, 16S rRNA U1498 N3-methylase RsmE (COG1385; EC 2.1.1.193): ING2E5B_1375 (CEA16123.1, 235 aa)
  uridine(1498) in 16S rRNA + S-adenosyl-L-methionine = N(3)-methyluridine(1498) in 16S rRNA + S-adenosyl-L-homocysteine + H(+)
- RsmG, 16S rRNA G527 N7-methylase RsmG (COG0357; EC 2.1.1.170): ING2E5B_1051 (CEA15804.1, 207 aa)
  guanosine(527) in 16S rRNA + S-adenosyl-L-methionine = N(7)-methylguanosine(527) in 16S rRNA + S-adenosyl-L-homocysteine
- RmsH, 16S rRNA C1402 N4-methylase RsmH (COG0275; EC 2.1.1.199): ING2E5B_0221 (CEA14991.1, 312 aa)
  cytidine(1402) in 16S rRNA + S-adenosyl-L-methionine = N(4)-methylcytidine(1402) in 16S rRNA + S-adenosyl-L-homocysteine + H(+)
- RsmI, 16S rRNA C1402 (ribose-2'-O) methylase RsmI (COG0313; EC 2.1.1.198): ING2E5B_0204 (CEA14974.1, 223 aa), ING2E5B_1553 (CEA16301.1, 237 aa)
  cytidine(1402) in 16S rRNA + S-adenosyl-L-methionine = 2'-O-methylcytidine(1402) in 16S rRNA + S-adenosyl-L-homocysteine + H(+)
- RimM, 16S rRNA maturation factor RimM (COG0806): ING2E5B_0390 (CEA15159.1, 173 aa)
- RsuA, 16S rRNA U516 or 23S rRNA U2605 pseudouridylate synthase RsuA (COG1187; EC 5.4.99.19): ING2E5B_0892 (CEA15654.1, 270 aa), ING2E5B_0990 (CEA15743.1, 372 aa)
  uridine(516) in 16S rRNA = pseudouridine(516) in 16S rRNA
- YbeY, 16S rRNA maturation RNase YbeY (COG0319): ING2E5B_2235 (CEA16963.1, 141 aa)
Not found in this genome: RsmC (COG2813), IMP4 (COG2136), Nop10 (COG2260), Tsr3 (COG2042), GAR1 (COG3277), RlmE (COG0293)
